Organism: Streptomyces seoulensis. Proteins placed by automatic annotation (unreviewed entries).

Sub-pathway: phenylpyruvate from prephenate
Step 1 of 1: prephenate dehydratase (EC 4.2.1.51). Genes: D0Z67_14265 (A0A4P6TWZ7)
  prephenate + H(+) = 3-phenylpyruvate + CO2 + H2O [RHEA:21648]

Pathway: L-phenylalanine biosynthesis (amino-acid biosynthesis) in Streptomyces seoulensis.
